Curcumin Degradation (SMP0465299)

Organism: Neisseria cinerea ATCC 14685
Category: Metabolite Pathway / Metabolic
Propagated by homology from SMP0001910

Description
Curcumin is metabolized by being reduced through a NADPH dependent curcumin reductase resulting in a dihydrocurcumin. This compound is then reduced again through a NADPH-dependent dihydrocurcumin reductase resulting in a tetrahydrocurcumin. It is not know yet how this compound enters E.coli

Genes in the diagram
NEICINOT_04403

Compounds and other labels in the diagram
Curcumin; Dihydrocurcumin; Hydrogen Ion; NADP; NADPH; Protein; Tetrahydrocurcumin